Eucgr.B03113 targets
Eucalyptus grandis, PlantRegMap

Method: promoter scan with the factor's binding motif, no further support

Genes with the motif in their promoter (813):
Eucgr.K02308, Eucgr.E00182, Eucgr.F00119, Eucgr.K01928, Eucgr.F02861, Eucgr.J00259, Eucgr.K02895, Eucgr.F01854, Eucgr.B02319, Eucgr.I02373, Eucgr.B03671, Eucgr.F00421, Eucgr.G00076, Eucgr.I01340, Eucgr.D02348, Eucgr.C00618, Eucgr.A02823, Eucgr.L00938, Eucgr.A02858, Eucgr.J00482, Eucgr.H01659, Eucgr.G01765, Eucgr.L01312, Eucgr.B03461, Eucgr.J02583,
Eucgr.F03585, Eucgr.B02229, Eucgr.A00949, Eucgr.F00497, Eucgr.G03132, Eucgr.I00068, Eucgr.B01545, Eucgr.H01609, Eucgr.I01153, Eucgr.K01007, Eucgr.F03271, Eucgr.H03914, Eucgr.C03007, Eucgr.K01964, Eucgr.K02120, Eucgr.B00730, Eucgr.L00263, Eucgr.I02478, Eucgr.L01782, Eucgr.B01763, Eucgr.K00383, Eucgr.J02834, Eucgr.H02735, Eucgr.D00416, Eucgr.E03204,
Eucgr.G01924, Eucgr.K00039, Eucgr.E04237, Eucgr.F03845, Eucgr.C03175, Eucgr.B02995, Eucgr.D01660, Eucgr.L00330, Eucgr.J01862, Eucgr.A01981, Eucgr.J00117, Eucgr.A00075, Eucgr.F01507, Eucgr.E00228, Eucgr.L02760, Eucgr.F00826, Eucgr.B03306, Eucgr.K00143, Eucgr.J02981, Eucgr.A02797, Eucgr.F04345, Eucgr.K01272, Eucgr.C02525, Eucgr.L00937, Eucgr.B00550,
Eucgr.J01063, Eucgr.C03688, Eucgr.F01770, Eucgr.C00846, Eucgr.C02457, Eucgr.F03550, Eucgr.K02228, Eucgr.I02011, Eucgr.G01517, Eucgr.K01683, Eucgr.H04673, Eucgr.G03374, Eucgr.B02150, Eucgr.C02284, Eucgr.A00989, Eucgr.A02022, Eucgr.G00639, Eucgr.J00813, Eucgr.I02449, Eucgr.F04463, Eucgr.B02590, Eucgr.K02224, Eucgr.F01871, Eucgr.L01608, Eucgr.A01529,
Eucgr.J01722, Eucgr.J00615, Eucgr.K00797, Eucgr.L02122, Eucgr.I00373, Eucgr.F03326, Eucgr.A02820, Eucgr.C02650, Eucgr.A00890, Eucgr.I00057, Eucgr.F03424, Eucgr.F04329, Eucgr.I00850, Eucgr.I02159, Eucgr.B00322, Eucgr.E01716, Eucgr.I01414, Eucgr.H00759, Eucgr.A02148, Eucgr.E00290, Eucgr.C03291, Eucgr.J02983, Eucgr.E01638, Eucgr.C00550, Eucgr.F02812,
Eucgr.F02051, Eucgr.I00837, Eucgr.L00891, Eucgr.B01859, Eucgr.I02395, Eucgr.K03208, Eucgr.L00328, Eucgr.J00690, Eucgr.B03370, Eucgr.I02582, Eucgr.K02770, Eucgr.D01761, Eucgr.I02380, Eucgr.A00446, Eucgr.J02137, Eucgr.K03289, Eucgr.F01066, Eucgr.K00540, Eucgr.F03482, Eucgr.B00113, Eucgr.F02148, Eucgr.B01715, Eucgr.G02658, Eucgr.G01101, Eucgr.E02420,
Eucgr.K03413, Eucgr.H00087, Eucgr.C03005, Eucgr.L01678, Eucgr.E02332, Eucgr.H02278, Eucgr.I01621, Eucgr.A02590, Eucgr.H00031, Eucgr.F02381, Eucgr.E01533, Eucgr.C03947, Eucgr.K01645, Eucgr.A01839, Eucgr.K01017, Eucgr.F00036, Eucgr.K01033, Eucgr.G00640, Eucgr.A02502, Eucgr.J00155, Eucgr.F03840, Eucgr.D01809, Eucgr.I01132, Eucgr.L00599, Eucgr.E00140,
Eucgr.B02078, Eucgr.E01853, Eucgr.D01857, Eucgr.H00431, Eucgr.F03174, Eucgr.G03056, Eucgr.B03777, Eucgr.K00100, Eucgr.K03570, Eucgr.F00184, Eucgr.E00176, Eucgr.F03923, Eucgr.G00932, Eucgr.B00141, Eucgr.J00422, Eucgr.A01549, Eucgr.J02612, Eucgr.A02124, Eucgr.H05031, Eucgr.H00240, Eucgr.L03342, Eucgr.I02226, Eucgr.C00722, Eucgr.F00338, Eucgr.B03628,
Eucgr.H04978, Eucgr.C03977, Eucgr.E02633, Eucgr.K00541, Eucgr.B02440, Eucgr.H00823, Eucgr.H03438, Eucgr.C02777, Eucgr.C00405, Eucgr.G01646, Eucgr.K00966, Eucgr.E02628, Eucgr.I01903, Eucgr.H02770, Eucgr.J01764, Eucgr.H03609, Eucgr.H04992, Eucgr.K00965, Eucgr.D00887, Eucgr.H01011, Eucgr.H02828, Eucgr.A00617, Eucgr.C03734, Eucgr.I01105, Eucgr.D00713,
Eucgr.F03993, Eucgr.J01751, Eucgr.A02761, Eucgr.L01231, Eucgr.J02413, Eucgr.G02771, Eucgr.B02556, Eucgr.A01210, Eucgr.H05066, Eucgr.H00283, Eucgr.K02912, Eucgr.B02127, Eucgr.C00650, Eucgr.B01151, Eucgr.A02978, Eucgr.J00178, Eucgr.F02347, Eucgr.F04377, Eucgr.K03602, Eucgr.K02649, Eucgr.F01063, Eucgr.K02819, Eucgr.K03172, Eucgr.B03307, Eucgr.E01765,
Eucgr.I02446, Eucgr.C01604, Eucgr.C02841, Eucgr.K01904, Eucgr.D02593, Eucgr.B03549, Eucgr.I01599, Eucgr.J03011, Eucgr.D02588, Eucgr.B00539, Eucgr.G00770, Eucgr.C03019, Eucgr.K01278, Eucgr.L02133, Eucgr.A02270, Eucgr.K02548, Eucgr.G01920, Eucgr.E03921, Eucgr.I01279, Eucgr.G03364, Eucgr.G01464, Eucgr.G00647, Eucgr.H02606, Eucgr.F01410, Eucgr.G03278,
Eucgr.D01431, Eucgr.H02991, Eucgr.H04640, Eucgr.L03178, Eucgr.C02611, Eucgr.D01441, Eucgr.G01911, Eucgr.G00787, Eucgr.K01849, Eucgr.I02080, Eucgr.D00040, Eucgr.J03160, Eucgr.K03223, Eucgr.C04088, Eucgr.D00428, Eucgr.B03436, Eucgr.F01857, Eucgr.G03266, Eucgr.H04736, Eucgr.F02572, Eucgr.K00393, Eucgr.A01265, Eucgr.H04679, Eucgr.I00190, Eucgr.E00781,
Eucgr.B00171, Eucgr.K02605, Eucgr.C00344, Eucgr.I00740, Eucgr.I00441, Eucgr.L01916, Eucgr.A02254, Eucgr.J00860, Eucgr.H03159, Eucgr.I02606, Eucgr.F04120, Eucgr.H00337, Eucgr.C00510, Eucgr.H04334, Eucgr.L01858, Eucgr.D00245, Eucgr.J01282, Eucgr.H00497, Eucgr.J00824, Eucgr.H01687, Eucgr.C01035, Eucgr.F00238, Eucgr.B00459, Eucgr.H01519, Eucgr.I02790,
Eucgr.E03239, Eucgr.F03791, Eucgr.E00747, Eucgr.H04087, Eucgr.L01888, Eucgr.C00997, Eucgr.F00329, Eucgr.F00173, Eucgr.F02584, Eucgr.L02084, Eucgr.K00479, Eucgr.J00814, Eucgr.B00358, Eucgr.E01095, Eucgr.K03384, Eucgr.H01867, Eucgr.D00636, Eucgr.K00617, Eucgr.F01228, Eucgr.D02645, Eucgr.H02498, Eucgr.C02784, Eucgr.B01743, Eucgr.F04402, Eucgr.K01953,
Eucgr.I01355, Eucgr.A02456, Eucgr.D01801, Eucgr.L03253, Eucgr.H04489, Eucgr.J03137, Eucgr.I00280, Eucgr.H04484, Eucgr.E00084, Eucgr.D01493, Eucgr.F01783, Eucgr.K03211, Eucgr.D02016, Eucgr.G00903, Eucgr.A02257, Eucgr.F00609, Eucgr.B01779, Eucgr.G02490, Eucgr.A00085, Eucgr.D02509, Eucgr.J00458, Eucgr.D01989, Eucgr.K00072, Eucgr.F01818, Eucgr.E04020,
Eucgr.F03066, Eucgr.E02690, Eucgr.E02619, Eucgr.C02918, Eucgr.G01100, Eucgr.C01709, Eucgr.F01251, Eucgr.H04485, Eucgr.E02759, Eucgr.B02395, Eucgr.G01186, Eucgr.H01211, Eucgr.A02258, Eucgr.A01952, Eucgr.B03365, Eucgr.H02964, Eucgr.B03691, Eucgr.F02609, Eucgr.A00535, Eucgr.G02680, Eucgr.E02247, Eucgr.H04255, Eucgr.J02163, Eucgr.C04049, Eucgr.J01892,
Eucgr.E02753, Eucgr.L02296, Eucgr.A01621, Eucgr.D02453, Eucgr.C00119, Eucgr.J00394, Eucgr.G01420, Eucgr.J00832, Eucgr.D01688, Eucgr.K03330, Eucgr.I01868, Eucgr.J00825, Eucgr.C03774, Eucgr.F00635, Eucgr.B03736, Eucgr.A02188, Eucgr.E03511, Eucgr.C00872, Eucgr.E02909, Eucgr.J02384, Eucgr.F04027, Eucgr.G02433, Eucgr.H02034, Eucgr.G01108, Eucgr.C00592,
Eucgr.A02143, Eucgr.J02555, Eucgr.F04401, Eucgr.B02744, Eucgr.A02805, Eucgr.L02198, Eucgr.E04249, Eucgr.K00871, Eucgr.H00892, Eucgr.G02286, Eucgr.L01891, Eucgr.K01327, Eucgr.F02479, Eucgr.B03232, Eucgr.B01910, Eucgr.J01900, Eucgr.H01012, Eucgr.A00780, Eucgr.J02697, Eucgr.H02903, Eucgr.I00060, Eucgr.L01306, Eucgr.E01201, Eucgr.F03392, Eucgr.D02606,
Eucgr.B03957, Eucgr.A02717, Eucgr.C02612, Eucgr.D01378, Eucgr.B03823, Eucgr.G00636, Eucgr.I02392, Eucgr.A02341, Eucgr.K01029, Eucgr.E02647, Eucgr.F02094, Eucgr.F04314, Eucgr.I02580, Eucgr.I00218, Eucgr.C03422, Eucgr.H01166, Eucgr.J01005, Eucgr.K03363, Eucgr.J01269, Eucgr.H03176, Eucgr.H00587, Eucgr.E01678, Eucgr.A02996, Eucgr.J00670, Eucgr.F00458,
Eucgr.B00140, Eucgr.J00434, Eucgr.G00771, Eucgr.C02765, Eucgr.A00353, Eucgr.B01255, Eucgr.C00626, Eucgr.H00086, Eucgr.J00085, Eucgr.H03959, Eucgr.I02422, Eucgr.C01023, Eucgr.J00025, Eucgr.G01884, Eucgr.A01806, Eucgr.G00989, Eucgr.B02758, Eucgr.D00755, Eucgr.D01927, Eucgr.K00109, Eucgr.H01604, Eucgr.I01546, Eucgr.K00411, Eucgr.G02907, Eucgr.C01869,
Eucgr.A02727, Eucgr.J00594, Eucgr.F04341, Eucgr.L02697, Eucgr.A00850, Eucgr.G02413, Eucgr.B01911, Eucgr.J02930, Eucgr.E02474, Eucgr.J02958, Eucgr.H04209, Eucgr.C00642, Eucgr.C02760, Eucgr.L00790, Eucgr.H00766, Eucgr.F00339, Eucgr.J00662, Eucgr.D00685, Eucgr.A01244, Eucgr.B03833, Eucgr.J00949, Eucgr.B00942, Eucgr.I02104, Eucgr.K02276, Eucgr.H01343,
Eucgr.H01086, Eucgr.C00956, Eucgr.B01596, Eucgr.A00102, Eucgr.B03201, Eucgr.A00142, Eucgr.J03190, Eucgr.F02998, Eucgr.F02411, Eucgr.B01416, Eucgr.F00456, Eucgr.F03052, Eucgr.H02879, Eucgr.A02481, Eucgr.J01140, Eucgr.H04977, Eucgr.E01594, Eucgr.I02307, Eucgr.I01160, Eucgr.H04389, Eucgr.F03433, Eucgr.D00552, Eucgr.I01418, Eucgr.C03289, Eucgr.D02502,
Eucgr.H02734, Eucgr.E00779, Eucgr.F00193, Eucgr.F02474, Eucgr.B01264, Eucgr.B02032, Eucgr.B03234, Eucgr.E01842, Eucgr.B01109, Eucgr.F00044, Eucgr.J01811, Eucgr.E00295, Eucgr.B02278, Eucgr.H00092, Eucgr.K00427, Eucgr.D00772, Eucgr.F02772, Eucgr.I00917, Eucgr.H02392, Eucgr.I01580, Eucgr.A00274, Eucgr.C02917, Eucgr.I02450, Eucgr.E00334, Eucgr.D01495,
Eucgr.F00125, Eucgr.L00333, Eucgr.D02269, Eucgr.B00246, Eucgr.G02720, Eucgr.C00731, Eucgr.G00935, Eucgr.F02431, Eucgr.B00377, Eucgr.K02275, Eucgr.B00436, Eucgr.B03334, Eucgr.H02811, Eucgr.I00151, Eucgr.B03280, Eucgr.B03545, Eucgr.A01597, Eucgr.A01652, Eucgr.B00433, Eucgr.L01085, Eucgr.L02948, Eucgr.D01461, Eucgr.I00809, Eucgr.F04389, Eucgr.J02978,
Eucgr.A01930, Eucgr.D00426, Eucgr.J02365, Eucgr.E01938, Eucgr.C03664, Eucgr.G00245, Eucgr.A02972, Eucgr.K02061, Eucgr.G03175, Eucgr.C03304, Eucgr.B01818, Eucgr.J00870, Eucgr.F03880, Eucgr.K00996, Eucgr.J01746, Eucgr.D01972, Eucgr.K00071, Eucgr.J02377, Eucgr.I01117, Eucgr.G02420, Eucgr.A02077, Eucgr.F01792, Eucgr.H03269, Eucgr.K00328, Eucgr.A00280,
Eucgr.H01264, Eucgr.E03404, Eucgr.H02333, Eucgr.D00982, Eucgr.B03341, Eucgr.G01343, Eucgr.C02526, Eucgr.E00636, Eucgr.K02028, Eucgr.J01223, Eucgr.C02277, Eucgr.C00886, Eucgr.D02536, Eucgr.H00218, Eucgr.C01876, Eucgr.C03771, Eucgr.C00357, Eucgr.I02094, Eucgr.C04403, Eucgr.I00780, Eucgr.B02230, Eucgr.B03764, Eucgr.I00711, Eucgr.C03505, Eucgr.I01082,
Eucgr.F00307, Eucgr.F01505, Eucgr.C02910, Eucgr.J02380, Eucgr.J00418, Eucgr.I01764, Eucgr.J01264, Eucgr.J02232, Eucgr.J02613, Eucgr.H02297, Eucgr.K01308, Eucgr.B02450, Eucgr.K01903, Eucgr.K01434, Eucgr.B01581, Eucgr.H02320, Eucgr.G02115, Eucgr.D02484, Eucgr.F02399, Eucgr.F03787, Eucgr.A00078, Eucgr.F01654, Eucgr.G01428, Eucgr.C04317, Eucgr.H02339,
Eucgr.F02614, Eucgr.E00891, Eucgr.A02993, Eucgr.F02423, Eucgr.H01359, Eucgr.B02239, Eucgr.G00522, Eucgr.F03295, Eucgr.I00162, Eucgr.C03063, Eucgr.K02416, Eucgr.F03346, Eucgr.F01995, Eucgr.B01002, Eucgr.A02402, Eucgr.G02990, Eucgr.G00690, Eucgr.G01348, Eucgr.E03831, Eucgr.B02764, Eucgr.C01007, Eucgr.A02039, Eucgr.J02535, Eucgr.L01578, Eucgr.C03922,
Eucgr.K01281, Eucgr.I00728, Eucgr.F02792, Eucgr.G02291, Eucgr.H03938, Eucgr.H02273, Eucgr.J00739, Eucgr.H03284, Eucgr.G02444, Eucgr.C03388, Eucgr.G00079, Eucgr.K03390, Eucgr.C04109, Eucgr.H00678, Eucgr.E01828, Eucgr.D02015, Eucgr.F02538, Eucgr.F02349, Eucgr.H00747, Eucgr.I01131, Eucgr.B02801, Eucgr.D01092, Eucgr.A00097, Eucgr.A01783, Eucgr.C04016,
Eucgr.C00651, Eucgr.C03113, Eucgr.C01587, Eucgr.D01925, Eucgr.I01877, Eucgr.H02167, Eucgr.G02257, Eucgr.D00909, Eucgr.J02570, Eucgr.F01193, Eucgr.K00960, Eucgr.J01191, Eucgr.C04076, Eucgr.I00055, Eucgr.D00901, Eucgr.C01098, Eucgr.J02045, Eucgr.D00578, Eucgr.A00612, Eucgr.L01633, Eucgr.H02446, Eucgr.I01537, Eucgr.C02505, Eucgr.H04031, Eucgr.B01949,
Eucgr.G00755, Eucgr.J01043, Eucgr.G02488, Eucgr.L01982, Eucgr.C04266, Eucgr.C04174, Eucgr.D01000, Eucgr.A00272, Eucgr.H00465, Eucgr.B01946, Eucgr.I02108, Eucgr.J01873, Eucgr.E02391, Eucgr.I00964, Eucgr.H03293, Eucgr.J02307, Eucgr.A00384, Eucgr.B01447, Eucgr.J00880, Eucgr.I01525, Eucgr.K00883, Eucgr.D00472, Eucgr.I02420, Eucgr.F04388, Eucgr.L03270,
Eucgr.C03702, Eucgr.F00359, Eucgr.B02211, Eucgr.C04312, Eucgr.B03418, Eucgr.E03215, Eucgr.E00877, Eucgr.A01401, Eucgr.H04122, Eucgr.B03514, Eucgr.I00918, Eucgr.C03832, Eucgr.B03692, Eucgr.H03571, Eucgr.F00601, Eucgr.L03199, Eucgr.B03054, Eucgr.B03705, Eucgr.A01960, Eucgr.G02270, Eucgr.E03863, Eucgr.I00260, Eucgr.I01274, Eucgr.K01958, Eucgr.F03986,
Eucgr.K01828, Eucgr.G00635, Eucgr.B02683, Eucgr.E02709, Eucgr.A02647, Eucgr.H01456, Eucgr.F00652, Eucgr.L02373, Eucgr.G03124, Eucgr.E00806, Eucgr.B02320, Eucgr.C02185, Eucgr.H03801
